KBase model GCF_000317025.1: Lipopolysaccharide Biosynthesis / Recycling
Organism: Pleurocapsa sp. PCC 7327
10 reactions.
The model file names no subsystems; reactions are grouped by the subsystem or pathway that their identifiers have in BiGG, VMH, KEGG or MetaCyc, so a group may be only a fragment of its pathway.

1. LPS heptose kinase I (LPS core synthesis) (rxn08708_c0)
   ATP + heptosyl-heptosyl-kdo2-lipidA → ADP + 4 H+ + phospho-heptosyl-heptosyl-kdo2-lipidA  (cytosol)

2. heptosyltransferase III (LPS core synthesis) (rxn08712_c0)
   ADP-L-glycero-D-manno-heptose + phospho-heptosyl-heptosyl-kdo2-lipidA → ADP + heptosyl-phospho-heptosyl-heptosyl-kdo2-lipidA  (cytosol)

3. LPS heptose kinase II (LPS core synthesis) (rxn08709_c0)
   ATP + heptosyl-phospho-heptosyl-heptosyl-kdo2-lipidA → ADP + H+ + phospho-heptosyl-phospho-heptosyl-heptosyl-kdo2-lipidA  (cytosol)

4. 3-deoxy-D-manno-octulosonic acid transferase III (LPS core biosynthesis) (rxn08954_c0)
   CMP-KDO + phospho-heptosyl-phospho-heptosyl-heptosyl-kdo2-lipidA → CMP + H+ + kdo-phospho-heptosyl-phospho-heptosyl-heptosyl-kdo2-lipidA  (cytosol)

5. rhamnosyltransferase I (LPS core biosynthesis) (rxn09225_c0)
   4 H+ + dTDP-rhamnose + kdo-phospho-heptosyl-phospho-heptosyl-heptosyl-kdo2-lipidA → dTDP + inner core oligosaccharide lipid A  (cytosol)

6. glucosyltransferase I (LPS core synthesis) (rxn08618_c0)
   UDP-glucose + inner core oligosaccharide lipid A → UDP + 4 H+ + glucosyl-inner core oligosaccharide lipid A  (cytosol)

7. galactosyltransferase I (LPS core synthesis) (rxn08583_c0)
   UDP-glucose + glucosyl-inner core oligosaccharide lipid A → UDP + galactosyl-glucosyl-inner core oligosaccharide lipid A  (cytosol)

8. glucosyltransferase II (LPS core synthesis) (rxn08619_c0)
   UDP-glucose + galactosyl-glucosyl-inner core oligosaccharide lipid A → UDP + glucosyl-galactosyl-glucosyl-inner core oligosaccharide lipid A  (cytosol)

9. glucosyltransferase III (LPS core synthesis) (rxn08620_c0)
   UDP-glucose + glucosyl-galactosyl-glucosyl-inner core oligosaccharide lipid A → UDP + glucosyl-glucosyl-galactosyl-glucosyl-inner core oligosaccharide lipid A  (cytosol)

10. heptosyltransferase IV (LPS core synthesis) (rxn08713_c0)
   ADP-L-glycero-D-manno-heptose + glucosyl-glucosyl-galactosyl-glucosyl-inner core oligosaccharide lipid A → ADP + core oligosaccharide lipid A  (cytosol)